Organism: Oryza sativa Japonica Group
Source: MapMan bin assignment (MapMan store resource 541)

Genes assigned to this bin (1):
- LOC4331186 (protein BTR1)

MapMan bin: External stimuli response > virus > virus infection > resistance factor (BTR1)
Identifier: 26.11.3.2
Parent bin: External stimuli response > virus > virus infection
